Pyrimidine metabolism in Bipolaris sorokiniana
Subsystem of Bipolaris sorokiniana CarveFungi after stoichiometry correction (JorgeAEP/JorgeEspejel_MasterThesis), a genome-scale metabolic model of Bipolaris sorokiniana. It holds 50 reactions and 19 genes.
The model file names no subsystems; reactions are grouped by the subsystem or pathway that their identifiers have in BiGG, VMH, KEGG or MetaCyc, so a group may be only a fragment of its pathway.

reaction | equation | compartment | EC | gene rule | PMID
UMP:diphosphate phospho-D-ribosyltransferase (2.4.2.9) | 5-O-phosphonato-alpha-D-ribofuranosyl diphosphate(5-) + uracil -> diphosphate(3-) + UMP(2-) | cytosol | 2.4.2.9 | XP_007697289.1 or XP_007699137.1 | -
Orotidine-5'-phosphate:diphosphate phospho-D-ribosyl-transferase (2.4.2.10) | orotate + 5-O-phosphonato-alpha-D-ribofuranosyl diphosphate(5-) <-> orotidine 5'-phosphate(3-) + diphosphate(3-) | cytosol | 2.4.2.10 | XP_007697682.1 | -
orotidine-5'-phosphate carboxy-lyase (UMP-forming) (4.1.1.23) | H+ + orotidine 5'-phosphate(3-) -> CO2 + UMP(2-) | cytosol | 4.1.1.23 | XP_007697682.1 | -
dUTP:uridine 5'-phosphotransferase (2.7.1.48) | dUTP(4-) + uridine <-> dUDP(3-) + H+ + UMP(2-) | cytosol | 2.7.1.48 | XP_007694713.1 | -
ATP:dUDP phosphotransferase (2.7.4.6) | ATP(4-) + dUDP(3-) <-> ADP(3-) + dUTP(4-) | cytosol | 2.7.4.6 | XP_007696433.1 | -
ATP:UDP phosphotransferase (2.7.4.6) | ATP(4-) + UDP(3-) <-> ADP(3-) + UTP(4-) | cytosol | 2.7.4.6 | XP_007696433.1 | -
ATP:CDP phosphotransferase (2.7.4.6) | ATP(4-) + CDP(3-) <-> ADP(3-) + CTP(4-) | cytosol | 2.7.4.6 | XP_007696433.1 | -
ATP:dTDP phosphotransferase (2.7.4.6) | ATP(4-) + dTDP(3-) <-> ADP(3-) + dTTP(4-) | cytosol | 2.7.4.6 | XP_007696433.1 | -
ATP:dCDP phosphotransferase (2.7.4.6) | ATP(4-) + dCDP(3-) <-> ADP(3-) + dCTP(4-) | cytosol | 2.7.4.6 | XP_007696433.1 | -
ATP:dTMP phosphotransferase (2.7.4.9|2.7.4.12)_1_1_1_1_1_1_1_1_1_1_0_0_0_0_0 | ATP(4-) + dTMP(2-) <-> ADP(3-) + dTDP(3-) | cytosol | 2.7.4.9, 2.7.4.12 | - | -
dTDP phosphohydrolase (3.6.1.5) | dTDP(3-) + H2O -> dTMP(2-) + H+ + phosphate | cytosol | 3.6.1.5 | XP_007695051.1 | -
dCTP:uridine 5'-phosphotransferase (2.7.1.48) | dCTP(4-) + uridine -> dCDP(3-) + H+ + UMP(2-) | cytosol | 2.7.1.48 | XP_007694713.1 | -
dCTP:cytidine 5'-phosphotransferase (2.7.1.48) | cytidine + dCTP(4-) -> CMP(2-) + dCDP(3-) + H+ | cytosol | 2.7.1.48 | XP_007694713.1 | -
cytidine-5'-monophosphate phosphohydrolase (3.1.3.5|3.1.3.91) | CMP(2-) + H2O -> cytidine + phosphate | cytosol | 3.1.3.5, 3.1.3.91 | XP_007695691.1 | -
ATP:cytidine 5'-phosphotransferase (2.7.1.48) | ATP(4-) + cytidine -> ADP(3-) + CMP(2-) + H+ | cytosol | 2.7.1.48 | XP_007694713.1 | -
GTP:cytidine 5'-phosphotransferase (2.7.1.48) | cytidine + GTP(4-) -> CMP(2-) + GDP(3-) + H+ | cytosol | 2.7.1.48 | XP_007694713.1 | -
dATP:cytidine 5'-phosphotransferase (2.7.1.48) | cytidine + dATP(4-) -> CMP(2-) + dADP(3-) + H+ | cytosol | 2.7.1.48 | XP_007694713.1 | -
ITP:cytidine 5'-phosphotransferase (2.7.1.48) | cytidine + ITP(4-) -> CMP(2-) + H+ + IDP(3-) | cytosol | 2.7.1.48 | XP_007694713.1 | -
UTP:cytidine 5'-phosphotransferase (2.7.1.48) | cytidine + UTP(4-) -> CMP(2-) + H+ + UDP(3-) | cytosol | 2.7.1.48 | XP_007694713.1 | -
2'-Deoxyuridine 5'-diphosphate:oxidized-thioredoxin 2'-oxidoreductase (1.17.4.1) | reduced thioredoxin + UDP(3-) -> dUDP(3-) + H2O + oxidized thioredoxin | cytosol | 1.17.4.1 | XP_007695503.1 | -
NADPH:oxidized-thioredoxin oxidoreductase (1.8.1.9) | NADPH(4-) + oxidized thioredoxin + H+ -> NADP(3-) + reduced thioredoxin | cytosol | 1.8.1.9 | XP_007696478.1 | -
2'-Deoxycytidine diphosphate:oxidized-thioredoxin 2'-oxidoreductase (1.17.4.1) | CDP(3-) + reduced thioredoxin -> dCDP(3-) + H2O + oxidized thioredoxin | cytosol | 1.17.4.1 | XP_007695503.1 | -
UDP phosphohydrolase (3.6.1.5|3.6.1.6) | H2O + UDP(3-) -> H+ + phosphate + UMP(2-) | cytosol | 3.6.1.5, 3.6.1.6 | XP_007695051.1 | -
dUTP:cytidine 5'-phosphotransferase (2.7.1.48) | cytidine + dUTP(4-) -> CMP(2-) + dUDP(3-) + H+ | cytosol | 2.7.1.48 | XP_007694713.1 | -
dGTP:cytidine 5'-phosphotransferase (2.7.1.48) | cytidine + dGTP(4-) -> CMP(2-) + dGDP(3-) + H+ | cytosol | 2.7.1.48 | XP_007694713.1 | -
dTTP:cytidine 5'-phosphotransferase (2.7.1.48) | cytidine + dTTP(4-) -> CMP(2-) + dTDP(3-) + H+ | cytosol | 2.7.1.48 | XP_007694713.1 | -
Cytidine aminohydrolase (3.5.4.5) | cytidine + H2O + H+ -> ammonium + uridine | cytosol | 3.5.4.5 | XP_007701170.1 | -
dGTP:uridine 5'-phosphotransferase (2.7.1.48) | dGTP(4-) + uridine -> dGDP(3-) + H+ + UMP(2-) | cytosol | 2.7.1.48 | XP_007694713.1 | -
UTP:uridine 5'-phosphotransferase (2.7.1.48) | uridine + UTP(4-) -> H+ + UDP(3-) + UMP(2-) | cytosol | 2.7.1.48 | XP_007694713.1 | -
dTTP:uridine 5'-phosphotransferase (2.7.1.48) | dTTP(4-) + uridine -> dTDP(3-) + H+ + UMP(2-) | cytosol | 2.7.1.48 | XP_007694713.1 | -
ITP:uridine 5'-phosphotransferase (2.7.1.48) | ITP(4-) + uridine -> H+ + IDP(3-) + UMP(2-) | cytosol | 2.7.1.48 | XP_007694713.1 | -
dATP:uridine 5'-phosphotransferase (2.7.1.48) | dATP(4-) + uridine -> dADP(3-) + H+ + UMP(2-) | cytosol | 2.7.1.48 | XP_007694713.1 | -
ATP:uridine 5'-phosphotransferase (2.7.1.48) | ATP(4-) + uridine -> ADP(3-) + H+ + UMP(2-) | cytosol | 2.7.1.48 | XP_007694713.1 | -
GTP:uridine 5'-phosphotransferase (2.7.1.48) | GTP(4-) + uridine -> GDP(3-) + H+ + UMP(2-) | cytosol | 2.7.1.48 | XP_007694713.1 | -
dTTP nucleotidohydrolase (3.6.1.5) | dTTP(4-) + H2O -> dTDP(3-) + H+ + phosphate | cytosol | 3.6.1.5 | XP_007695051.1 | -
CDP phosphohydrolase (3.6.1.5) | CTP(4-) + H2O -> CDP(3-) + H+ + phosphate | cytosol | 3.6.1.5 | XP_007695051.1 | -
CDP phosphohydrolase (3.6.1.5) | CDP(3-) + H2O -> CMP(2-) + H+ + phosphate | cytosol | 3.6.1.5 | XP_007695051.1 | -
UTP phosphohydrolase (3.6.1.5|3.6.1.39) | H2O + UTP(4-) -> H+ + phosphate + UDP(3-) | cytosol | 3.6.1.5, 3.6.1.39 | XP_007695051.1 | -
UTP:L-glutamine amido-ligase (ADP-forming) (6.3.4.2) | ATP(4-) + L-glutamine zwitterion + H2O + UTP(4-) -> ADP(3-) + CTP(4-) + L-glutamate + 2 H+ + phosphate | cytosol | 6.3.4.2 | XP_007700481.1 | -
dUTP nucleotidohydrolase (3.6.1.9|3.6.1.19|3.6.1.23) | dUTP(4-) + H2O -> dUMP(2-) + H+ + diphosphate(3-) | cytosol | 3.6.1.9, 3.6.1.19, 3.6.1.23 | XP_007701235.1 | -
5.10-Methylenetetrahydrofolate:dUMP C-methyltransferase (2.1.1.45) | dUMP(2-) + (6R)-5,10-methylenetetrahydrofolate(2-) -> dihydrofolate(2-) + dTMP(2-) | cytosol | 2.1.1.45 | XP_007699354.1 | -
UMP/CMP kinase (2.7.4.14|2.7.4.4) | ATP(4-) + UMP(2-) -> ADP(3-) + UDP(3-) | mitochondrion | 2.7.4.14, 2.7.4.4 | XP_007702209.1 | -
ATP:UDP phosphotransferase (2.7.4.6) | ATP(4-) + UDP(3-) <-> ADP(3-) + UTP(4-) | mitochondrion | 2.7.4.6 | XP_007696433.1 | -
uracil hydro-lyase (adding D-ribose 5-phosphate pseudouridine-5'-phosphate-forming) (4.2.1.70) | aldehydo-D-ribose 5-phosphate(2-) + uracil -> H2O + pseudouridine 5'-phosphate(2-) | cytosol | 4.2.1.70, 5.4.99.-, 5.4.99.25, 5.4.99.44, 5.4.99.45 | XP_007699696.1 | -
HCO3-:L-glutamine amido-ligase (ADP-forming. carbamate-phosphorylating) (6.3.5.5) | 2 ATP(4-) + L-glutamine zwitterion + H2O + hydrogencarbonate -> 2 ADP(3-) + carbamoyl phosphate(2-) + L-glutamate + 2 H+ + phosphate | cytosol | 6.3.5.5 | XP_007694845.1 | -
carbamoyl-phosphate:L-aspartate carbamoyltransferase (2.1.3.2) | L-aspartate + carbamoyl phosphate(2-) -> N-carbamoyl-L-aspartate(2-) + H+ + phosphate | cytosol | 2.1.3.2 | XP_007694845.1 | -
(S)-dihydroorotate amidohydrolase (3.5.2.3) | N-carbamoyl-L-aspartate(2-) + H+ <-> (S)-dihydroorotate + H2O | cytosol | 3.5.2.3 | XP_007696906.1 | -
(S)-dihydroorotate:quinone oxidoreductase (1.3.5.2) | (S)-dihydroorotate [cytosol] + ubiquinone-6 [mitochondrion] -> orotate [cytosol] + ubiquinol-6 [mitochondrion] | several | 1.3.5.2 | XP_007699125.1 | -
(S)-dihydroorotate:quinone oxidoreductase (1.3.98.1) | (S)-dihydroorotate + fumarate(2-) -> orotate + succinate(2-) | cytosol | 1.3.98.1 | XP_007702826.1 | -
deoxycytidine aminohydrolase (3.5.4.5) | 2'-deoxycytidine + H2O + H+ -> 2'-deoxyuridine + ammonium | cytosol | 3.5.4.5 | XP_007701170.1 | -